Pathway: Toluene degradation - Streptomyces calvus
KEGG pathway sast00623
Organism: Streptomyces calvus (Prokaryotes > Bacteria > Actinomycetota > Streptomyces)
Projected from a reference pathway through KEGG orthologs, so not all of it need apply to this organism.
Class: Metabolism > Xenobiotics biodegradation and metabolism

## Reactions
Benzaldehyde => Benzoate. Benzaldehyde + NAD+ + H2O <=> Benzoate + NADH + H+ (R01419, EC 1.2.1.28). Catalysed by benzaldehyde dehydrogenase (NAD): CD934_31655.
3-Hydroxybenzaldehyde => 3-Hydroxybenzoate. 3-Hydroxybenzaldehyde + NAD+ + H2O <=> 3-Hydroxybenzoate + NADH + H+ (R07667, EC 1.2.1.28). Catalysed by benzaldehyde dehydrogenase (NAD): CD934_31655.
4-Hydroxybenzaldehyde => 4-Hydroxybenzoate. 4-Hydroxybenzaldehyde + NAD+ + H2O <=> 4-Hydroxybenzoate + NADH + H+ (R01293, EC 1.2.1.28). Catalysed by benzaldehyde dehydrogenase (NAD): CD934_31655.
